Spermidine biosynthesis in Thermosulfurimonas marina

Class: Amine and polyamine biosynthesis. Proteins placed by automatic annotation (unreviewed entries).

Sub-pathway: spermidine from putrescine
Step 1 of 1: spermidine synthase (EC 2.5.1.16). Genes: speE (FVE67_05605, A0A6H1WSZ8), speE (FVE67_07290, A0A6H1WTY3)
  S-adenosyl 3-(methylsulfanyl)propylamine + putrescine = S-methyl-5'-thioadenosine + spermidine + H(+) [RHEA:12721]
